AMP biosynthesis via salvage pathway in Reinekea marinisedimentorum

Class: Purine metabolism. Proteins placed by automatic annotation (unreviewed entries).

Sub-pathway: AMP from ADP
Step 1 of 1: adenylate kinase (EC 2.7.4.3). Genes: adk (BCF53_104181, A0A4R3I7F2)
  AMP + ATP = 2 ADP [RHEA:12973]

Sub-pathway: AMP from adenine
Step 1 of 1: adenine phosphoribosyltransferase (EC 2.4.2.7). Genes: apt (BCF53_11088, A0A4R3I5U9)
  AMP + diphosphate = 5-phospho-alpha-D-ribose 1-diphosphate + adenine [RHEA:16609]
